Organism: [Enterobacter] lignolyticus SCF1. Proteins placed by automatic annotation (unreviewed entries).

Sub-pathway: L-glutamate 5-semialdehyde from L-glutamate
Step 1 of 2: glutamate 5-kinase (EC 2.7.2.11). Genes: proB (Entcl_3476, E3G7M1)
  L-glutamate + ATP = L-glutamyl 5-phosphate + ADP [RHEA:14877]
Step 2 of 2: glutamate-5-semialdehyde dehydrogenase (EC 1.2.1.41). Genes: proA (Entcl_3475, E3G7M0)
  L-glutamate 5-semialdehyde + phosphate + NADP(+) = L-glutamyl 5-phosphate + NADPH + H(+) [RHEA:19541]

Sub-pathway: L-proline from L-glutamate 5-semialdehyde
Step 1 of 1: pyrroline-5-carboxylate reductase (EC 1.5.1.2). Genes: proC (Entcl_3430, E3G7H5)
  L-proline + NADP(+) = (S)-1-pyrroline-5-carboxylate + NADPH + 2 H(+) [RHEA:14109]
  L-proline + NAD(+) = (S)-1-pyrroline-5-carboxylate + NADH + 2 H(+) [RHEA:14105]

Pathway: L-proline biosynthesis (amino-acid biosynthesis) in [Enterobacter] lignolyticus SCF1.
